Organism: Arabidopsis thaliana
Source: MapMan bin assignment (Mercator4 X4, Ensembl Plants 39)

Genes assigned to this bin (1):
- DCP5 (decapping 5)

MapMan bin: RNA processing > RNA decay > deadenylation-dependent mechanism > mRNA decapping complex > DCP5 regulatory component
Identifier: 16.8.3.2.3
Parent bin: RNA processing > RNA decay > deadenylation-dependent mechanism > mRNA decapping complex
